DNA replication in Corynebacterium genitalium ATCC 33030

Class: Genetic information processing. Proteins placed by automatic annotation (unreviewed entries).

Member: ribonucleoside-diphosphate reductase (EC 1.17.4.1). Genes: HMPREF0291_10971 (D7WBW2), HMPREF0291_10972 (D7WBW3)
  a 2'-deoxyribonucleoside 5'-diphosphate + [thioredoxin]-disulfide + H2O = a ribonucleoside 5'-diphosphate + [thioredoxin]-dithiol [RHEA:23252]
